Zpz_sc01382.1.g00120.1.sm.mk targets
Zoysia pacifica, PlantRegMap

Genes with the motif in their promoter (638):
Zpz_sc03450.1.g00070.1.am.mk, Zpz_sc01578.1.g00060.1.sm.mk, Zpz_sc01170.1.g00130.1.am.mk, Zpz_sc01527.1.g00160.1.sm.mkhc, Zpz_sc03929.1.g00010.1.am.mk, Zpz_sc00192.1.g00170.1.am.mk, Zpz_sc00004.1.g01650.1.am.mk, Zpz_sc00869.1.g00030.1.sm.mk, Zpz_sc04190.1.g00020.1.am.mk, Zpz_sc00160.1.g00070.1.sm.mkhc, Zpz_sc01834.1.g00010.1.am.mk, Zpz_sc00004.1.g00650.1.am.mk, Zpz_sc02002.1.g00030.1.am.mk, Zpz_sc01446.1.g00020.1.am.mk, Zpz_sc00025.1.g00440.1.sm.mk, Zpz_sc01045.1.g00130.1.es.mkhc, Zpz_sc00246.1.g00090.1.am.mkhc, Zpz_sc01761.1.g00070.1.sm.mk, Zpz_sc01675.1.g00090.1.am.mk, Zpz_sc00004.1.g01310.1.am.mk, Zpz_sc00298.1.g00120.1.am.mkhc, Zpz_sc03593.1.g00040.1.am.mk, Zpz_sc01694.1.g00150.1.sm.mkhc, Zpz_sc01895.1.g00120.1.sm.mk, Zpz_sc00259.1.g00050.1.am.mk,
Zpz_sc00076.1.g00080.1.am.mk, Zpz_sc05182.1.g00030.1.sm.mkhc, Zpz_sc01605.1.g00060.1.sm.mkhc, Zpz_sc00838.1.g00010.1.sm.mk, Zpz_sc01948.1.g00090.1.am.mk, Zpz_sc00227.1.g00520.1.sm.mkhc, Zpz_sc00426.1.g00330.1.sm.mk, Zpz_sc01421.1.g00180.1.am.mk, Zpz_sc00880.1.g00140.1.am.mk, Zpz_sc01699.1.g00180.1.am.mk, Zpz_sc02677.1.g00070.1.sm.mkhc, Zpz_sc00702.1.g00110.1.sm.mkhc, Zpz_sc00025.1.g00320.1.am.mk, Zpz_sc00976.1.g00040.1.sm.mkhc, Zpz_sc00766.1.g00060.1.am.mk, Zpz_sc00008.1.g01020.1.am.mk, Zpz_sc00417.1.g00130.1.am.mk, Zpz_sc00263.1.g00130.1.sm.mkhc, Zpz_sc00661.1.g00430.1.am.mk, Zpz_sc02671.1.g00030.1.am.mk, Zpz_sc00236.1.g00460.1.am.mk, Zpz_sc02851.1.g00070.1.am.mk, Zpz_sc00584.1.g00100.1.sm.mk, Zpz_sc00645.1.g00340.1.am.mk, Zpz_sc00049.1.g00150.1.am.mk,
Zpz_sc01326.1.g00030.1.am.mk, Zpz_sc03293.1.g00010.1.am.mk, Zpz_sc00109.1.g00700.1.am.mk, Zpz_sc06388.1.g00030.1.am.mk, Zpz_sc00671.1.g00070.1.sm.mk, Zpz_sc00132.1.g00420.1.sm.mkhc, Zpz_sc00627.1.g00120.1.sm.mk, Zpz_sc00653.1.g00220.1.sm.mkhc, Zpz_sc00837.1.g00050.1.sm.mk, Zpz_sc02339.1.g00070.1.sm.mkhc, Zpz_sc00036.1.g00700.1.sm.mk, Zpz_sc01073.1.g00110.1.sm.mk, Zpz_sc04026.1.g00060.1.am.mk, Zpz_sc00939.1.g00040.1.am.mk, Zpz_sc03075.1.g00060.1.sm.mk, Zpz_sc00200.1.g00240.1.am.mkhc, Zpz_sc00025.1.g00170.1.sm.mk, Zpz_sc01147.1.g00090.1.sm.mkhc, Zpz_sc00828.1.g00040.1.sm.mk, Zpz_sc00539.1.g00070.1.sm.mkhc, Zpz_sc00482.1.g00160.1.sm.mkhc, Zpz_sc01559.1.g00230.1.am.mk, Zpz_sc01454.1.g00220.1.sm.mk, Zpz_sc00337.1.g00150.1.sm.mk, Zpz_sc05008.1.g00040.1.am.mk,
Zpz_sc00149.1.g00240.1.sm.mkhc, Zpz_sc00095.1.g00300.1.am.mk, Zpz_sc04663.1.g00010.1.am.mk, Zpz_sc02340.1.g00090.1.sm.mkhc, Zpz_sc00092.1.g00140.1.am.mk, Zpz_sc00017.1.g00810.1.am.mk, Zpz_sc02301.1.g00070.1.sm.mk, Zpz_sc01679.1.g00060.1.am.mk, Zpz_sc00397.1.g00180.1.sm.mk, Zpz_sc00140.1.g00540.1.sm.mkhc, Zpz_sc00200.1.g00180.1.sm.mk, Zpz_sc01560.1.g00040.1.am.mk, Zpz_sc01762.1.g00140.1.am.mkhc, Zpz_sc00132.1.g00180.1.am.mk, Zpz_sc00774.1.g00020.1.am.mk, Zpz_sc00410.1.g00320.1.am.mk, Zpz_sc01013.1.g00120.1.sm.mkhc, Zpz_sc01248.1.g00150.1.am.mk, Zpz_sc00158.1.g00010.1.sm.mk, Zpz_sc01598.1.g00140.1.am.mkhc, Zpz_sc02987.1.g00010.1.sm.mk, Zpz_sc05295.1.g00030.1.am.mk, Zpz_sc01185.1.g00120.1.am.mk, Zpz_sc00310.1.g00200.1.am.mk, Zpz_sc00010.1.g00040.1.sm.mk,
Zpz_sc00733.1.g00280.1.am.mk, Zpz_sc01326.1.g00020.1.am.mk, Zpz_sc00430.1.g00070.1.am.mk, Zpz_sc05047.1.g00020.1.am.mk, Zpz_sc00277.1.g00190.1.am.mk, Zpz_sc03050.1.g00040.1.sm.mkhc, Zpz_sc07196.1.g00010.1.sm.mk, Zpz_sc01528.1.g00040.1.sm.mkhc, Zpz_sc00545.1.g00130.1.sm.mk, Zpz_sc04948.1.g00020.1.am.mk, Zpz_sc00449.1.g00180.1.am.mk, Zpz_sc00389.1.g00240.1.am.mk, Zpz_sc00979.1.g00120.1.am.mk, Zpz_sc00316.1.g00360.1.am.mkhc, Zpz_sc00001.1.g02480.1.am.mk, Zpz_sc00548.1.g00030.1.sm.mkhc, Zpz_sc01130.1.g00080.1.am.mk, Zpz_sc02809.1.g00090.1.am.mk, Zpz_sc01086.1.g00040.1.sm.mkhc, Zpz_sc00060.1.g00740.1.es.mkhc, Zpz_sc00702.1.g00120.1.sm.mkhc, Zpz_sc00027.1.g00700.1.sm.mk, Zpz_sc00007.1.g00750.1.sm.mkhc, Zpz_sc00874.1.g00020.1.am.mk, Zpz_sc01682.1.g00010.1.sm.mkhc,
Zpz_sc01455.1.g00110.1.sm.mkhc, Zpz_sc00510.1.g00080.1.sm.mk, Zpz_sc01966.1.g00040.1.am.mk, Zpz_sc01167.1.g00070.1.am.mk, Zpz_sc04639.1.g00050.1.sm.mkhc, Zpz_sc03988.1.g00010.1.sm.mk, Zpz_sc00483.1.g00290.1.sm.mkhc, Zpz_sc00152.1.g00300.1.am.mk, Zpz_sc00621.1.g00140.1.sm.mk, Zpz_sc00217.1.g00040.1.sm.mkhc, Zpz_sc03086.1.g00060.1.am.mk, Zpz_sc03475.1.g00010.1.am.mk, Zpz_sc00750.1.g00070.1.am.mk, Zpz_sc00350.1.g00370.1.sm.mkhc, Zpz_sc02479.1.g00060.1.am.mkhc, Zpz_sc00723.1.g00040.1.sm.mk, Zpz_sc01650.1.g00120.1.am.mk, Zpz_sc00346.1.g00330.1.sm.mkhc, Zpz_sc03303.1.g00020.1.sm.mkhc, Zpz_sc06593.1.g00010.1.sm.mk, Zpz_sc00373.1.g00370.1.am.mk, Zpz_sc01153.1.g00080.1.sm.mk, Zpz_sc01456.1.g00020.1.sm.mkhc, Zpz_sc00027.1.g00600.1.am.mkhc, Zpz_sc00835.1.g00270.1.am.mk,
Zpz_sc00068.1.g00320.1.am.mk, Zpz_sc06388.1.g00040.1.sm.mk, Zpz_sc00360.1.g00270.1.sm.mk, Zpz_sc02294.1.g00010.1.am.mk, Zpz_sc01656.1.g00070.1.am.mkhc, Zpz_sc00314.1.g00500.1.sm.mkhc, Zpz_sc00373.1.g00360.1.am.mkhc, Zpz_sc00213.1.g00060.1.sm.mk, Zpz_sc04905.1.g00040.1.sm.mkhc, Zpz_sc02481.1.g00080.1.sm.mk, Zpz_sc00576.1.g00220.1.sm.mkhc, Zpz_sc00370.1.g00200.1.am.mk, Zpz_sc02571.1.g00020.1.sm.mk, Zpz_sc04327.1.g00020.1.am.mk, Zpz_sc03254.1.g00030.1.sm.mk, Zpz_sc01708.1.g00020.1.sm.mkhc, Zpz_sc00429.1.g00340.1.am.mk, Zpz_sc00316.1.g00400.1.sm.mk, Zpz_sc00034.1.g00440.1.am.mk, Zpz_sc00714.1.g00140.1.sm.mkhc, Zpz_sc07779.1.g00010.1.sm.mk, Zpz_sc00082.1.g00010.1.am.mk, Zpz_sc04651.1.g00040.1.es.mkhc, Zpz_sc00285.1.g00130.1.sm.mk, Zpz_sc01427.1.g00140.1.am.mkhc,
Zpz_sc01760.1.g00170.1.am.mk, Zpz_sc01045.1.g00030.1.am.mkhc, Zpz_sc00155.1.g00580.1.am.mkhc, Zpz_sc00281.1.g00480.1.sm.mkhc, Zpz_sc00375.1.g00140.1.sm.mk, Zpz_sc00185.1.g00070.1.am.mkhc, Zpz_sc04202.1.g00060.1.am.mk, Zpz_sc02615.1.g00020.1.am.mk, Zpz_sc00521.1.g00100.1.am.mk, Zpz_sc00310.1.g00100.1.sm.mk, Zpz_sc01365.1.g00100.1.sm.mkhc, Zpz_sc01384.1.g00140.1.am.mk, Zpz_sc01610.1.g00240.1.am.mkhc, Zpz_sc00503.1.g00060.1.sm.mkhc, Zpz_sc02312.1.g00110.1.am.mk, Zpz_sc01329.1.g00150.1.sm.mk, Zpz_sc00039.1.g00940.1.sm.mk, Zpz_sc01914.1.g00080.1.am.mk, Zpz_sc00020.1.g00780.1.sm.mkhc, Zpz_sc01437.1.g00190.1.am.mk, Zpz_sc02028.1.g00020.1.am.mk, Zpz_sc00223.1.g00030.1.am.mk, Zpz_sc01404.1.g00050.1.am.mk, Zpz_sc00370.1.g00260.1.am.mk, Zpz_sc00498.1.g00050.1.am.mk,
Zpz_sc04268.1.g00020.1.sm.mk, Zpz_sc01932.1.g00160.1.sm.mk, Zpz_sc10369.1.g00020.1.am.mk, Zpz_sc00361.1.g00370.1.sm.mkhc, Zpz_sc02092.1.g00150.1.am.mk, Zpz_sc00114.1.g00180.1.am.mk, Zpz_sc00053.1.g00210.1.am.mk, Zpz_sc01162.1.g00130.1.am.mk, Zpz_sc01559.1.g00240.1.am.mk, Zpz_sc05878.1.g00020.1.am.mk, Zpz_sc00055.1.g00570.1.sm.mkhc, Zpz_sc00719.1.g00040.1.sm.mk, Zpz_sc00269.1.g00030.1.am.mk, Zpz_sc00115.1.g00060.1.am.mkhc, Zpz_sc01287.1.g00070.1.sm.mk, Zpz_sc00429.1.g00070.1.sm.mkhc, Zpz_sc00881.1.g00140.1.am.mk, Zpz_sc03519.1.g00010.1.am.mk, Zpz_sc00016.1.g00630.1.am.mkhc, Zpz_sc04664.1.g00010.1.sm.mk, Zpz_sc04209.1.g00020.1.sm.mkhc, Zpz_sc03450.1.g00060.1.am.mk, Zpz_sc01386.1.g00010.1.am.mk, Zpz_sc00465.1.g00170.1.am.mk, Zpz_sc02620.1.g00090.1.sm.mk,
Zpz_sc00509.1.g00170.1.sm.mkhc, Zpz_sc01251.1.g00080.1.am.mk, Zpz_sc01498.1.g00100.1.sm.mkhc, Zpz_sc00158.1.g00430.1.am.mkhc, Zpz_sc02250.1.g00120.1.am.mk, Zpz_sc01900.1.g00200.1.sm.mk, Zpz_sc00990.1.g00220.1.sm.mkhc, Zpz_sc00582.1.g00070.1.sm.mk, Zpz_sc00228.1.g00220.1.sm.mkhc, Zpz_sc01494.1.g00160.1.am.mk, Zpz_sc00398.1.g00370.1.am.mkhc, Zpz_sc00569.1.g00180.1.am.mkhc, Zpz_sc02719.1.g00020.1.am.mk, Zpz_sc02912.1.g00020.1.am.mkhc, Zpz_sc00436.1.g00010.1.am.mk, Zpz_sc00104.1.g00630.1.am.mk, Zpz_sc00804.1.g00280.1.am.mk, Zpz_sc01109.1.g00010.1.am.mk, Zpz_sc00940.1.g00040.1.am.mk, Zpz_sc01247.1.g00080.1.sm.mkhc, Zpz_sc02945.1.g00010.1.am.mk, Zpz_sc01907.1.g00060.1.sm.mk, Zpz_sc00791.1.g00010.1.am.mk, Zpz_sc04726.1.g00010.1.am.mk, Zpz_sc04804.1.g00040.1.am.mk,
Zpz_sc06296.1.g00010.1.sm.mkhc, Zpz_sc04905.1.g00030.1.am.mk, Zpz_sc01458.1.g00050.1.am.mk, Zpz_sc02787.1.g00040.1.am.mk, Zpz_sc00362.1.g00180.1.am.mk, Zpz_sc00007.1.g01250.1.am.mk, Zpz_sc00912.1.g00130.1.sm.mk, Zpz_sc00765.1.g00210.1.am.mk, Zpz_sc00258.1.g00450.1.sm.mkhc, Zpz_sc00011.1.g00390.1.am.mk, Zpz_sc00888.1.g00180.1.sm.mk, Zpz_sc00030.1.g00460.1.am.mk, Zpz_sc00483.1.g00270.1.am.mkhc, Zpz_sc01437.1.g00030.1.am.mk, Zpz_sc00449.1.g00110.1.sm.mk, Zpz_sc07517.1.g00010.1.am.mk, Zpz_sc00346.1.g00350.1.sm.mk, Zpz_sc00060.1.g00400.1.am.mk, Zpz_sc00083.1.g00490.1.sm.mk, Zpz_sc00125.1.g00220.1.es.mkhc, Zpz_sc00637.1.g00110.1.sm.mk, Zpz_sc02351.1.g00080.1.am.mk, Zpz_sc00281.1.g00340.1.sm.mk, Zpz_sc01868.1.g00100.1.sm.mk, Zpz_sc00001.1.g02720.1.am.mk,
Zpz_sc00293.1.g00200.1.am.mk, Zpz_sc00421.1.g00220.1.am.mk, Zpz_sc04664.1.g00020.1.sm.mk, Zpz_sc01149.1.g00140.1.sm.mkhc, Zpz_sc00007.1.g01160.1.sm.mkhc, Zpz_sc00389.1.g00270.1.am.mk, Zpz_sc00004.1.g01200.1.am.mk, Zpz_sc01500.1.g00080.1.am.mk, Zpz_sc00414.1.g00370.1.am.mk, Zpz_sc03793.1.g00040.1.am.mk, Zpz_sc00022.1.g00320.1.am.mk, Zpz_sc02462.1.g00030.1.am.mk, Zpz_sc04948.1.g00030.1.am.mk, Zpz_sc00187.1.g00250.1.am.mk, Zpz_sc00982.1.g00090.1.sm.mk, Zpz_sc00693.1.g00110.1.am.mk, Zpz_sc00583.1.g00110.1.am.mk, Zpz_sc02060.1.g00060.1.sm.mkhc, Zpz_sc01707.1.g00230.1.sm.mk, Zpz_sc00519.1.g00070.1.am.mkhc, Zpz_sc00797.1.g00040.1.sm.mkhc, Zpz_sc01221.1.g00150.1.am.mk, Zpz_sc00125.1.g00040.1.am.mk, Zpz_sc00406.1.g00020.1.sm.mkhc, Zpz_sc01222.1.g00010.1.sm.mkhc,
Zpz_sc00043.1.g00160.1.am.mkhc, Zpz_sc03897.1.g00030.1.sm.mk, Zpz_sc00226.1.g00110.1.am.mk, Zpz_sc00017.1.g00600.1.sm.mk, Zpz_sc03268.1.g00040.1.sm.mk, Zpz_sc00987.1.g00100.1.sm.mk, Zpz_sc00001.1.g02890.1.sm.mk, Zpz_sc01075.1.g00110.1.sm.mk, Zpz_sc01900.1.g00100.1.am.mk, Zpz_sc00665.1.g00210.1.am.mk, Zpz_sc05160.1.g00010.1.am.mk, Zpz_sc01870.1.g00140.1.am.mk, Zpz_sc00264.1.g00430.1.sm.mk, Zpz_sc00146.1.g00550.1.sm.mkhc, Zpz_sc00090.1.g00090.1.am.mk, Zpz_sc00043.1.g00410.1.am.mk, Zpz_sc00435.1.g00010.1.am.mk, Zpz_sc01727.1.g00040.1.am.mk, Zpz_sc00053.1.g00410.1.sm.mkhc, Zpz_sc00135.1.g00180.1.am.mk, Zpz_sc05276.1.g00010.1.am.mk, Zpz_sc02638.1.g00020.1.sm.mkhc, Zpz_sc02224.1.g00020.1.am.mk, Zpz_sc00645.1.g00300.1.am.mk, Zpz_sc00339.1.g00190.1.sm.mk,
Zpz_sc02056.1.g00060.1.sm.mkhc, Zpz_sc00306.1.g00260.1.sm.mkhc, Zpz_sc00149.1.g00550.1.am.mk, Zpz_sc01671.1.g00150.1.sm.mk, Zpz_sc00425.1.g00020.1.am.mk, Zpz_sc05516.1.g00020.1.sm.mk, Zpz_sc00372.1.g00350.1.sm.mk, Zpz_sc04870.1.g00010.1.am.mk, Zpz_sc01295.1.g00010.1.am.mk, Zpz_sc01802.1.g00050.1.am.mk, Zpz_sc01132.1.g00200.1.sm.mkhc, Zpz_sc00240.1.g00100.1.sm.mkhc, Zpz_sc01221.1.g00180.1.sm.mkhc, Zpz_sc00033.1.g00130.1.sm.mk, Zpz_sc00192.1.g00190.1.sm.mk, Zpz_sc03402.1.g00020.1.am.mkhc, Zpz_sc00107.1.g00430.1.sm.mk, Zpz_sc00544.1.g00190.1.sm.mk, Zpz_sc03440.1.g00020.1.am.mk, Zpz_sc00192.1.g00160.1.am.mk, Zpz_sc00121.1.g00200.1.am.mk, Zpz_sc00024.1.g00650.1.sm.mkhc, Zpz_sc00797.1.g00070.1.es.mkhc, Zpz_sc06782.1.g00010.1.am.mk, Zpz_sc00483.1.g00110.1.sm.mk,
Zpz_sc01540.1.g00090.1.sm.mkhc, Zpz_sc00046.1.g00480.1.am.mk, Zpz_sc03386.1.g00050.1.am.mk, Zpz_sc00038.1.g00140.1.am.mk, Zpz_sc00020.1.g00610.1.sm.mkhc, Zpz_sc01020.1.g00190.1.sm.mk, Zpz_sc00326.1.g00010.1.am.mk, Zpz_sc03440.1.g00030.1.am.mk, Zpz_sc01147.1.g00080.1.sm.mk, Zpz_sc03540.1.g00030.1.am.mk, Zpz_sc00227.1.g00110.1.am.mk, Zpz_sc05177.1.g00030.1.am.mk, Zpz_sc01448.1.g00030.1.am.mk, Zpz_sc00527.1.g00190.1.sm.mk, Zpz_sc01276.1.g00050.1.sm.mk, Zpz_sc01013.1.g00140.1.am.mkhc, Zpz_sc01139.1.g00020.1.am.mk, Zpz_sc00043.1.g00150.1.sm.mk, Zpz_sc00096.1.g00100.1.sm.mk, Zpz_sc00116.1.g00040.1.am.mk, Zpz_sc00383.1.g00040.1.am.mk, Zpz_sc02633.1.g00030.1.am.mk, Zpz_sc00127.1.g00320.1.sm.mkhc, Zpz_sc00227.1.g00530.1.sm.mk, Zpz_sc08835.1.g00010.1.am.mk,
Zpz_sc00389.1.g00350.1.am.mk, Zpz_sc00221.1.g00230.1.am.mk, Zpz_sc01955.1.g00050.1.sm.mk, Zpz_sc01591.1.g00200.1.am.mk, Zpz_sc02712.1.g00020.1.sm.mkhc, Zpz_sc01084.1.g00140.1.am.mk, Zpz_sc00288.1.g00260.1.am.mk, Zpz_sc03532.1.g00050.1.am.mk, Zpz_sc02480.1.g00070.1.am.mk, Zpz_sc02362.1.g00180.1.sm.mk, Zpz_sc00131.1.g00040.1.am.mk, Zpz_sc00077.1.g00410.1.sm.mkhc, Zpz_sc00491.1.g00050.1.sm.mkhc, Zpz_sc04020.1.g00030.1.sm.mk, Zpz_sc00014.1.g00660.1.am.mk, Zpz_sc02524.1.g00060.1.sm.mkhc, Zpz_sc03157.1.g00040.1.sm.mk, Zpz_sc05008.1.g00050.1.sm.mk, Zpz_sc02546.1.g00050.1.am.mk, Zpz_sc02130.1.g00020.1.sm.mk, Zpz_sc00472.1.g00100.1.sm.mkhc, Zpz_sc01682.1.g00120.1.am.mk, Zpz_sc00234.1.g00310.1.sm.mk, Zpz_sc00933.1.g00180.1.am.mk, Zpz_sc03988.1.g00020.1.am.mk,
Zpz_sc01182.1.g00110.1.am.mk, Zpz_sc00878.1.g00210.1.am.mk, Zpz_sc00013.1.g00160.1.am.mk, Zpz_sc01954.1.g00010.1.am.mk, Zpz_sc01889.1.g00030.1.am.mk, Zpz_sc01476.1.g00020.1.sm.mk, Zpz_sc01672.1.g00040.1.am.mk, Zpz_sc07635.1.g00010.1.am.mk, Zpz_sc00459.1.g00180.1.am.mk, Zpz_sc05048.1.g00020.1.am.mk, Zpz_sc00361.1.g00360.1.sm.mk, Zpz_sc00113.1.g00390.1.am.mk, Zpz_sc02008.1.g00060.1.am.mkhc, Zpz_sc00838.1.g00110.1.am.mk, Zpz_sc00146.1.g00360.1.sm.mk, Zpz_sc00027.1.g00390.1.am.mk, Zpz_sc00976.1.g00030.1.am.mk, Zpz_sc00878.1.g00180.1.am.mk, Zpz_sc00264.1.g00270.1.sm.mk, Zpz_sc00267.1.g00310.1.am.mk, Zpz_sc01966.1.g00050.1.am.mk, Zpz_sc05390.1.g00010.1.am.mk, Zpz_sc02547.1.g00030.1.sm.mkhc, Zpz_sc00719.1.g00090.1.am.mkhc, Zpz_sc00004.1.g00670.1.am.mk,
Zpz_sc00263.1.g00150.1.sm.mk, Zpz_sc00634.1.g00180.1.am.mk, Zpz_sc01841.1.g00110.1.sm.mkhc, Zpz_sc04704.1.g00010.1.am.mk, Zpz_sc00031.1.g00250.1.sm.mk, Zpz_sc00410.1.g00290.1.am.mk, Zpz_sc00893.1.g00220.1.sm.mk, Zpz_sc00563.1.g00350.1.sm.mkhc, Zpz_sc01585.1.g00030.1.sm.mk, Zpz_sc01067.1.g00150.1.am.mk, Zpz_sc01056.1.g00010.1.am.mk, Zpz_sc00152.1.g00040.1.sm.mkhc, Zpz_sc00324.1.g00170.1.sm.mk, Zpz_sc00016.1.g00980.1.am.mkhc, Zpz_sc00522.1.g00370.1.am.mkhc, Zpz_sc01833.1.g00030.1.am.mk, Zpz_sc00294.1.g00010.1.sm.mkhc, Zpz_sc01694.1.g00240.1.am.mk, Zpz_sc01350.1.g00170.1.sm.mk, Zpz_sc00021.1.g00070.1.sm.mk, Zpz_sc01424.1.g00050.1.am.mk, Zpz_sc01370.1.g00110.1.am.mkhc, Zpz_sc00783.1.g00170.1.sm.mk, Zpz_sc01560.1.g00050.1.am.mk, Zpz_sc00365.1.g00240.1.sm.mk,
Zpz_sc02215.1.g00050.1.am.mk, Zpz_sc04214.1.g00010.1.am.mk, Zpz_sc02895.1.g00030.1.sm.mk, Zpz_sc00028.1.g00130.1.am.mk, Zpz_sc00313.1.g00340.1.am.mk, Zpz_sc00868.1.g00100.1.es.mkhc, Zpz_sc05831.1.g00010.1.es.mkhc, Zpz_sc00316.1.g00350.1.am.mk, Zpz_sc01715.1.g00020.1.am.mk, Zpz_sc06868.1.g00030.1.am.mk, Zpz_sc01497.1.g00030.1.am.mk, Zpz_sc00917.1.g00160.1.sm.mkhc, Zpz_sc02381.1.g00010.1.am.mk, Zpz_sc00296.1.g00110.1.am.mk, Zpz_sc00990.1.g00230.1.am.mk, Zpz_sc01437.1.g00080.1.am.mk, Zpz_sc00505.1.g00030.1.sm.mk, Zpz_sc00353.1.g00090.1.am.mk, Zpz_sc00004.1.g00980.1.am.mkhc, Zpz_sc01056.1.g00020.1.sm.mk, Zpz_sc00498.1.g00030.1.am.mk, Zpz_sc00130.1.g00150.1.am.mk, Zpz_sc00644.1.g00260.1.am.mkhc, Zpz_sc00095.1.g00290.1.sm.mk, Zpz_sc03897.1.g00020.1.am.mk,
Zpz_sc02158.1.g00040.1.am.mk, Zpz_sc01311.1.g00020.1.am.mk, Zpz_sc00329.1.g00200.1.am.mk, Zpz_sc00923.1.g00160.1.am.mk, Zpz_sc01019.1.g00220.1.sm.mkhc, Zpz_sc01829.1.g00040.1.am.mk, Zpz_sc02078.1.g00070.1.am.mk, Zpz_sc06231.1.g00010.1.am.mk, Zpz_sc00584.1.g00110.1.sm.mkhc, Zpz_sc00013.1.g01290.1.sm.mk, Zpz_sc00818.1.g00190.1.sm.mk, Zpz_sc02092.1.g00140.1.am.mk, Zpz_sc00401.1.g00080.1.am.mk, Zpz_sc00305.1.g00040.1.am.mk, Zpz_sc00676.1.g00060.1.am.mk, Zpz_sc00725.1.g00220.1.am.mk, Zpz_sc01896.1.g00010.1.am.mk, Zpz_sc00917.1.g00220.1.am.mk, Zpz_sc02562.1.g00050.1.am.mk, Zpz_sc00036.1.g00710.1.am.mk, Zpz_sc00314.1.g00220.1.sm.mk, Zpz_sc00030.1.g00360.1.sm.mkhc, Zpz_sc00347.1.g00240.1.am.mkhc, Zpz_sc03612.1.g00030.1.sm.mk, Zpz_sc01139.1.g00030.1.am.mk,
Zpz_sc00686.1.g00040.1.sm.mkhc, Zpz_sc02688.1.g00110.1.am.mk, Zpz_sc02604.1.g00040.1.am.mk, Zpz_sc00573.1.g00070.1.sm.mk, Zpz_sc02445.1.g00070.1.am.mk, Zpz_sc00178.1.g00010.1.am.mk, Zpz_sc00267.1.g00130.1.am.mk, Zpz_sc00205.1.g00110.1.sm.mkhc, Zpz_sc00990.1.g00060.1.am.mk, Zpz_sc00007.1.g01640.1.sm.mkhc, Zpz_sc00161.1.g00640.1.sm.mk, Zpz_sc00368.1.g00420.1.sm.mk, Zpz_sc00889.1.g00110.1.sm.mk, Zpz_sc00041.1.g00330.1.sm.mk, Zpz_sc00627.1.g00110.1.sm.mkhc, Zpz_sc01966.1.g00030.1.sm.mk, Zpz_sc00150.1.g00150.1.am.mk, Zpz_sc00305.1.g00050.1.am.mk, Zpz_sc00301.1.g00120.1.sm.mkhc, Zpz_sc00310.1.g00240.1.am.mk, Zpz_sc03211.1.g00030.1.am.mk, Zpz_sc03345.1.g00010.1.sm.mk, Zpz_sc01227.1.g00080.1.am.mk, Zpz_sc00054.1.g00350.1.am.mk, Zpz_sc02693.1.g00060.1.sm.mk,
Zpz_sc01073.1.g00100.1.sm.mk, Zpz_sc00561.1.g00150.1.am.mk, Zpz_sc00806.1.g00070.1.sm.mk, Zpz_sc01536.1.g00110.1.am.mk, Zpz_sc00447.1.g00110.1.am.mk, Zpz_sc06303.1.g00030.1.am.mk, Zpz_sc03485.1.g00020.1.am.mk, Zpz_sc02689.1.g00020.1.am.mk, Zpz_sc02979.1.g00060.1.sm.mk, Zpz_sc02361.1.g00020.1.sm.mk, Zpz_sc00423.1.g00260.1.am.mkhc, Zpz_sc00968.1.g00070.1.am.mk, Zpz_sc05772.1.g00010.1.am.mk, Zpz_sc03164.1.g00030.1.es.mkhc, Zpz_sc00864.1.g00010.1.sm.mk, Zpz_sc00851.1.g00300.1.sm.mkhc, Zpz_sc06043.1.g00010.1.am.mk, Zpz_sc01109.1.g00020.1.am.mk, Zpz_sc02784.1.g00020.1.am.mkhc, Zpz_sc00068.1.g00370.1.am.mkhc, Zpz_sc02538.1.g00010.1.sm.mk, Zpz_sc02702.1.g00070.1.sm.mk, Zpz_sc00892.1.g00170.1.sm.mkhc, Zpz_sc00892.1.g00120.1.es.mkhc, Zpz_sc00119.1.g00070.1.sm.mkhc,
Zpz_sc00954.1.g00070.1.sm.mkhc, Zpz_sc07606.1.g00010.1.am.mk, Zpz_sc02633.1.g00020.1.am.mk, Zpz_sc00159.1.g00020.1.am.mk, Zpz_sc00058.1.g00110.1.sm.mkhc, Zpz_sc00372.1.g00060.1.sm.mkhc, Zpz_sc00351.1.g00150.1.sm.mk, Zpz_sc00565.1.g00340.1.am.mk, Zpz_sc02191.1.g00080.1.sm.mk, Zpz_sc00492.1.g00090.1.am.mk, Zpz_sc00020.1.g00590.1.am.mk, Zpz_sc00149.1.g00540.1.sm.mk, Zpz_sc00932.1.g00170.1.am.mk, Zpz_sc00759.1.g00030.1.sm.mk, Zpz_sc01221.1.g00040.1.sm.mkhc, Zpz_sc00047.1.g00600.1.am.mk, Zpz_sc00080.1.g00010.1.am.mk, Zpz_sc00883.1.g00170.1.am.mk, Zpz_sc00316.1.g00070.1.sm.mkhc, Zpz_sc00077.1.g00100.1.sm.mk, Zpz_sc01796.1.g00030.1.am.mk, Zpz_sc00006.1.g00310.1.am.mk, Zpz_sc00773.1.g00150.1.sm.mkhc, Zpz_sc01496.1.g00150.1.am.mkhc, Zpz_sc01606.1.g00120.1.sm.mk,
Zpz_sc00774.1.g00010.1.am.mk, Zpz_sc05089.1.g00010.1.sm.mkhc, Zpz_sc02723.1.g00040.1.am.mk, Zpz_sc00810.1.g00030.1.sm.mk, Zpz_sc01677.1.g00020.1.am.mk, Zpz_sc09907.1.g00010.1.sm.mk, Zpz_sc01009.1.g00010.1.sm.mk, Zpz_sc00028.1.g00270.1.sm.mk, Zpz_sc00145.1.g00120.1.am.mk, Zpz_sc03323.1.g00060.1.am.mk, Zpz_sc00883.1.g00160.1.am.mk, Zpz_sc02317.1.g00010.1.sm.mkhc, Zpz_sc00808.1.g00070.1.am.mk, Zpz_sc02997.1.g00080.1.sm.mk, Zpz_sc00183.1.g00280.1.am.mk, Zpz_sc02116.1.g00080.1.sm.mkhc, Zpz_sc00490.1.g00030.1.am.mk, Zpz_sc02016.1.g00060.1.am.mk, Zpz_sc01045.1.g00340.1.am.mk, Zpz_sc00281.1.g00470.1.am.mk, Zpz_sc02331.1.g00010.1.am.mk, Zpz_sc01969.1.g00060.1.am.mk, Zpz_sc02296.1.g00050.1.am.mk, Zpz_sc00188.1.g00230.1.am.mk, Zpz_sc00888.1.g00170.1.am.mkhc,
Zpz_sc02505.1.g00060.1.am.mk, Zpz_sc00100.1.g00110.1.sm.mk, Zpz_sc00377.1.g00070.1.am.mk, Zpz_sc01585.1.g00020.1.am.mk, Zpz_sc00135.1.g00250.1.am.mk, Zpz_sc00060.1.g00530.1.sm.mk, Zpz_sc00111.1.g00700.1.am.mk, Zpz_sc01907.1.g00070.1.am.mk, Zpz_sc00276.1.g00030.1.am.mk, Zpz_sc07062.1.g00010.1.am.mk, Zpz_sc03593.1.g00030.1.sm.mkhc, Zpz_sc00281.1.g00350.1.sm.mkhc, Zpz_sc00533.1.g00260.1.am.mk, Zpz_sc03587.1.g00060.1.am.mk, Zpz_sc04483.1.g00020.1.sm.mk, Zpz_sc02096.1.g00030.1.am.mk, Zpz_sc00058.1.g00640.1.am.mk, Zpz_sc00254.1.g00200.1.am.mk, Zpz_sc03270.1.g00060.1.sm.mk, Zpz_sc05514.1.g00030.1.am.mk, Zpz_sc00426.1.g00160.1.sm.mkhc, Zpz_sc02873.1.g00030.1.am.mk, Zpz_sc01166.1.g00100.1.am.mk, Zpz_sc00286.1.g00420.1.am.mk, Zpz_sc00865.1.g00050.1.am.mk,
Zpz_sc01994.1.g00090.1.am.mkhc, Zpz_sc00383.1.g00110.1.am.mk, Zpz_sc02004.1.g00020.1.am.mk, Zpz_sc00372.1.g00370.1.sm.mkhc, Zpz_sc01718.1.g00110.1.sm.mkhc, Zpz_sc03900.1.g00010.1.am.mk, Zpz_sc00234.1.g00470.1.sm.mkhc, Zpz_sc00060.1.g00410.1.am.mk, Zpz_sc00907.1.g00290.1.sm.mk, Zpz_sc02312.1.g00120.1.am.mk, Zpz_sc01166.1.g00140.1.am.mk, Zpz_sc00657.1.g00230.1.sm.mkhc, Zpz_sc03639.1.g00010.1.sm.mk
